Organism: Coffea canephora
Source: MapMan bin assignment (PLAZA 5.0)

Genes assigned to this bin (6):
Cc02_g02330, Cc02_g38460, Cc02_g39990, Cc07_g12820, Cc04_g08830, Cc06_g03390

MapMan bin: RNA biosynthesis > transcriptional regulation > MYB  transcription factor superfamily > transcription factor (REVEILLE)
Identifier: 15.5.2.4
Parent bin: RNA biosynthesis > transcriptional regulation > MYB  transcription factor superfamily
